Gluconeogenesis in Pyrococcus furiosus DSM 3638

Genome GCF_000007305.1 (Euryarchaeota); 3 of 6 orthologous groups present.

- PpsA, Phosphoenolpyruvate synthase/pyruvate phosphate dikinase (COG0574; EC 2.7.9.1;EC 2.7.9.2): PF_RS00215 (WP_011011155.1, 817 aa)
  pyruvate + phosphate + ATP = phosphoenolpyruvate + AMP + diphosphate + H(+); pyruvate + ATP + H2O = phosphoenolpyruvate + AMP + phosphate + 2 H(+)
- PckG, Phosphoenolpyruvate carboxykinase, GTP-dependent (COG1274; EC 4.1.1.32): PF_RS01465 (WP_011011403.1, 624 aa)
  oxaloacetate + GTP = phosphoenolpyruvate + GDP + CO2
- SuhB, Archaeal fructose-1,6-bisphosphatase (COG0483; EC 3.1.3.11): PF_RS10180 (WP_011013159.1, 254 aa)
  beta-D-fructose 1,6-bisphosphate + H2O = beta-D-fructose 6-phosphate + phosphate
Not found in this genome: PckA (COG1866), Fbp (COG0158), FbpC (COG3855)
